Upstream protein: LIFR
Organism: Homo sapiens
Modification: phosphorylation
Evidence: text mining, prediction, high-throughput screens or automatic expansion of pathway diagrams; not curated as such by hand; the effect may be indirect
Protein name: Leukemia inhibitory factor receptor

Proteins and sites reported downstream:
1. STAT3: Tyr705 [REACH; PMID 32509786]